A KEGG organism pathway
Organism: Salinivibrio costicola (Prokaryotes > Bacteria > other Gammaproteobacteria > Salinivibrio)
Genes are placed on KEGG's reference pathway by orthology. The organism may not use every step.

## Interactions and regulation (reference wiring, genes placed by orthology)
* beta-Lactam antibiotics inhibits HBA18_01095 [mrcA], mrdA, HBA18_02240 [ftsI] and the complex of HBA18_13130 [acrB]/HBA18_06250 [acrB] + HBA18_13125 [acrA]/HBA18_04550 [acrA]/HBA18_06255 [acrA] + tolC.
* beta-Lactam antibiotics indirectly activates HBA18_03735 [ampG] and oppB group (oppB, oppC, HBA18_09470 [oppA], HBA18_15330 [oppA], HBA18_07680 [oppF]).
* oppB group indirectly activates nagZ.
* HBA18_03735 [ampG] indirectly activates nagZ.
* HBA18_13120 [acrR] represses expression of HBA18_13125 [acrA]/HBA18_04550 [acrA]/HBA18_06255 [acrA] and HBA18_13130 [acrB]/HBA18_06250 [acrB].

## Genes
* HBA18_03735: AmpG family muropeptide MFS transporter [K08218]
* nagZ (HBA18_15620): beta-N-acetylhexosaminidase [K01207; EC 3.2.1.52]
* HBA18_09470: oligopeptide ABC transporter substrate-binding protein OppA [K15580]
* HBA18_15330: peptide ABC transporter substrate-binding protein [K15580]
* oppB (HBA18_09465): oligopeptide ABC transporter permease OppB [K15581]
* oppC (HBA18_09460): oligopeptide ABC transporter permease OppC [K15582]
* HBA18_07680: ABC transporter ATP-binding protein [K10823, K15583]
* HBA18_13120: TetR/AcrR family transcriptional regulator [K18136]
* HBA18_13125: efflux RND transporter periplasmic adaptor subunit [K03585]
* HBA18_04550: efflux RND transporter periplasmic adaptor subunit [K03585]
* HBA18_06255: efflux RND transporter periplasmic adaptor subunit [K03585]
* HBA18_13130: multidrug efflux RND transporter permease subunit [K18138]
* HBA18_06250: MMPL family transporter [K18138]
* tolC (HBA18_11650): outer membrane channel protein TolC [K12340]
* HBA18_01095: PBP1A family penicillin-binding protein [K05366; EC 2.4.99.28, 3.4.16.4]
* mrdA (HBA18_03870): penicillin-binding protein 2 [K05515; EC 3.4.16.4]
* HBA18_02240: peptidoglycan glycosyltransferase FtsI [K03587; EC 3.4.16.4]

This pathway is beta-Lactam resistance - Salinivibrio costicola.
KEGG pathway scot01501
Class: Human Diseases > Drug resistance: antimicrobial

The beta-lactam antibiotics are the most widely used group of antibiotics, which exert their effect by interfering with the structural crosslinking of peptidoglycans in bacterial cell walls. Over the past decades, a rapid increase in the number of beta-lactam-resistant clinical isolates is observed. Bacterial resistance to beta-lactam antibiotics can be achieved by any of the following strategies: producing inactivating enzymes called beta-lactamases, altering the beta-lactam targets of penicillin-binding proteins (PBPs), reducing transport of beta-lactams into the periplasmic space via changes in porins, and using the mechanisms for exclusion of beta-lactams by way of efflux pumps. Resistance may result from intrinsic properties of organisms, through gene mutations, and through plasmid- and transposon-specified genes.
